Organism: Salinispora tropica CNB-440, genome GCF_000016425.1 (Actinomycetota); 9 of 12 orthologous groups of one pathway present.

- ModA, ABC-type molybdate transport system, periplasmic component (COG0725): STROP_RS12805 (WP_012013770.1, 255 aa)
- MoaA, GTP 3',8-cyclase MoaA (COG2896; EC 4.1.99.22): STROP_RS22895 (WP_012015728.1, 337 aa)
  GTP + AH2 + S-adenosyl-L-methionine = (8S)-3',8-cyclo-7,8-dihydroguanosine 5'-triphosphate + 5'-deoxyadenosine + L-methionine + A + H(+)
- MoaC, Molybdenum cofactor biosynthesis enzyme MoaC (COG0315; EC 4.6.1.17): STROP_RS22960 (WP_018829608.1, 163 aa)
  (8S)-3',8-cyclo-7,8-dihydroguanosine 5'-triphosphate = cyclic pyranopterin phosphate + diphosphate
- MoaE, Molybdopterin synthase catalytic subunit MoaE (COG0314; EC 2.8.1.12): STROP_RS22945 (WP_012015738.1, 142 aa)
  2 [molybdopterin-synthase sulfur-carrier protein]-C-terminal-Gly-aminoethanethioate + cyclic pyranopterin phosphate + H2O = molybdopterin + 2 [molybdopterin-synthase sulfur-carrier protein]-C-terminal Gly-Gly + 2 H(+)
- MoaD, Molybdopterin synthase sulfur carrier subunit MoaD (COG1977; EC 2.8.1.12): STROP_RS05555 (WP_011905004.1, 112 aa)
  2 [molybdopterin-synthase sulfur-carrier protein]-C-terminal-Gly-aminoethanethioate + cyclic pyranopterin phosphate + H2O = molybdopterin + 2 [molybdopterin-synthase sulfur-carrier protein]-C-terminal Gly-Gly + 2 H(+)
- MobB, Molybdopterin-guanine dinucleotide biosynthesis adapter protein (COG1763): STROP_RS14775 (WP_012014164.1, 194 aa)
- ThiF, Molybdopterin biosynthesis adenylyltransferase (COG0476; EC 2.7.7.80): STROP_RS01930 (WP_018830911.1, 416 aa)
  [molybdopterin-synthase sulfur-carrier protein]-C-terminal Gly-Gly + ATP + H(+) = [molybdopterin-synthase sulfur-carrier protein]-C-terminal Gly-Gly-AMP + diphosphate
- MoeA, Molybdopterin Mo-transferase (COG0303; EC 2.10.1.1): STROP_RS03770 (WP_011904657.1, 437 aa), STROP_RS22950 (WP_012015739.1, 416 aa)
  adenylyl-molybdopterin + molybdate = Mo-molybdopterin + AMP + H(+)
- MoaB, Molybdopterin adenylyltransferase MoaB/MogA (COG0521; EC 2.7.7.75): STROP_RS22955 (WP_012015740.1, 157 aa)
  molybdopterin + ATP + H(+) = adenylyl-molybdopterin + diphosphate
Not found in this genome: ModB (COG4149), ModC (COG4148), MobA (COG0746)

Pathway or system: Molybdopterin biosynthesis.
